KBase model GCF_000215995.1: Aminobenzoate degradation
Organism: Pyrococcus yayanosii CH1
3 reactions and 1 gene.
The model file names no subsystems; reactions are grouped by the subsystem or pathway that their identifiers have in BiGG, VMH, KEGG or MetaCyc, so a group may be only a fragment of its pathway.

reaction | equation | compartment | EC | gene rule | PMID
rxn03869_c0: Acylamide aminohydrolase | H2O + Benzamide → NH3 + Benzoate | cytosol | 3.5.1.4 | PYCH_RS05065 | -
rxn00595_c0: Anthranilate,NADPH:oxygen oxidoreductase (1,2-hydroxylating, deaminating, decarboxylating) | NADP + CO2 + NH3 + Catechol → NADPH + O2 + 3 H+ + Anthranilate | cytosol | 1.14.12.1 | - | -
rxn01934_c0: (S)-2-Hydroxy-2-(4-hydroxyphenyl)acetate:oxygen 1-oxidoreductase | CO2 + H2O2 + p-Hydroxybenzaldehyde → O2 + H+ + (S)-4-Hydroxymandelate | cytosol | 1.1.3.19 | - | -